One subsystem of AGORA2 Clostridium fimetarium DSM 9179, a genome-scale metabolic model of Clostridium fimetarium DSM 9179, version 2.01: 21 reactions and 16 genes.

1. (R)-2,3-Dihydroxy-3-methylpentanoate:NADP+ oxidoreductase, EC 1.1.1.86
   (R)-2,3-Dihydroxy-3-methylpentanoate + NADP+ <-> (R)-3-Hydroxy-3-methyl-2-oxopentanoate + H+ + NADPH  (cytosol)
   Genes: BMY18_RS17285 or BMY18_RS20595

2. (S)-2-Aceto-2-hydroxybutanoate isomerase, EC 1.1.1.86, 5.4.99.3
   (S)-2-Aceto-2-hydroxybutanoate <-> (R)-3-Hydroxy-3-methyl-2-oxopentanoate  (cytosol)
   Genes: BMY18_RS20595 or BMY18_RS17285

3. dihydroxy-acid dehydratase (2,3-dihydroxy-3-methylbutanoate), EC 4.2.1.9
   (R)-2,3-Dihydroxy-3-methylbutanoate -> 3-methyl-2-oxobutanoate + H2O  (cytosol)
   Genes: BMY18_RS18050 or BMY18_RS13055

4. 3-methyl-2-oxobutanoate synthase, EC 2.3.3.13, 4.1.3.12
   3-Carboxy-3-hydroxy-4-methylpentanoate + CoA + H+ <-> 3-methyl-2-oxobutanoate + Acetyl-CoA + H2O  (cytosol)
   Genes: BMY18_RS03470

5. Valine Transaminase, EC 2.6.1.42, 2.6.1.6
   2-Oxoglutarate + L-valine <-> 3-methyl-2-oxobutanoate + L-glutamate  (cytosol)
   Genes: BMY18_RS14005

6. Isoleucine Transaminase, EC 2.6.1.42
   2-Oxoglutarate + L-isoleucine <-> 3-methyl-2-oxopentanoate + L-glutamate  (cytosol)
   Genes: BMY18_RS14005

7. 2-oxoisovalerate dehydrogenase (acylating; 3-methyl-2-oxopentanoate), EC 1.2.1.25
   3-methyl-2-oxopentanoate + CoA + NAD+ -> 2-methylbutanoyl-CoA(4-) + CO2 + NADH  (cytosol)

8. Leucine Transaminase, EC 2.6.1.42, 2.6.1.6, 2.6.1.67
   2-Oxoglutarate + L-leucine <-> 4-methyl-2-oxopentanoate + L-glutamate  (cytosol)
   Genes: BMY18_RS14005

9. 2-oxoisovalerate dehydrogenase (acylating; 4-methyl-2-oxopentaoate), EC 1.2.1.25
   4-methyl-2-oxopentanoate + CoA + NAD+ <-> CO2 + Isovaleryl-CoA + NADH  (cytosol)

10. Dihydroxy-acid dehydratase (2,3-dihydroxy-3-methylpentanoate), EC 4.2.1.9
   (R)-2,3-Dihydroxy-3-methylpentanoate -> 3-methyl-2-oxopentanoate + H2O  (cytosol)
   Genes: BMY18_RS13055 or BMY18_RS18050

11. 3-isopropylmalate dehydrogenase (EC 1.1.1.85)
   3-Carboxy-2-hydroxy-4-methylpentanoate + NAD+ <-> 3-Carboxy-4-methyl-2-oxopentanoate + H+ + NADH  (cytosol)
   Genes: BMY18_RS13060

12. 3-isopropylmalate dehydratase, EC 4.2.1.33
   3-Carboxy-2-hydroxy-4-methylpentanoate <-> 2-Isopropylmaleate + H2O  (cytosol)
   Genes: (BMY18_RS09695 or BMY18_RS17305) or BMY18_RS17300 or (BMY18_RS17300 and (BMY18_RS17305 or BMY18_RS09695))

13. 2-isopropylmalate hydratase, EC 4.2.1.33
   2-Isopropylmaleate + H2O <-> 3-Carboxy-3-hydroxy-4-methylpentanoate  (cytosol)
   Genes: (BMY18_RS09695 or BMY18_RS17305) or BMY18_RS17300 or ((BMY18_RS17305 or BMY18_RS09695) and BMY18_RS17300)

14. ketol-acid reductoisomerase (2,3-dihydroxy-3-methylbutanoate), EC 1.1.1.86
   (R)-2,3-Dihydroxy-3-methylbutanoate + NADP+ <-> (S)-2-Acetolactate + H+ + NADPH  (cytosol)
   Genes: BMY18_RS20595 or BMY18_RS17285

15. 2-Acetolactate pyruvate-lyase (carboxylating), EC 2.2.1.6
   (S)-2-Acetolactate + Thiamine diphosphate <-> Hydroxy ethyl Thiamin diphosphate + Pyruvate  (cytosol)
   Genes: (BMY18_RS13050 or BMY18_RS10765) and (BMY18_RS10770 or BMY18_RS17280)

16. (S)-2-Aceto-2-hydroxybutanoate pyruvate-lyase (carboxylating), EC 2.2.1.6
   2-Oxobutanoate + Hydroxy ethyl Thiamin diphosphate <-> (S)-2-Aceto-2-hydroxybutanoate + Thiamine diphosphate  (cytosol)
   Genes: (BMY18_RS17280 or BMY18_RS10770) and (BMY18_RS13050 or BMY18_RS10765)

17. pyruvatethiamin diphosphate acetaldehydetransferase, EC 2.2.1.6
   H+ + Pyruvate + Thiamine diphosphate -> CO2 + Hydroxy ethyl Thiamin diphosphate  (cytosol)
   Genes: (BMY18_RS13050 or BMY18_RS10765) and (BMY18_RS17280 or BMY18_RS10770)

18. (S)-2-Acetolactate isomerase, EC 5.4.99.3, 1.1.1.86
   (S)-2-Acetolactate <-> 2-Oxo-3-hydroxyisovalerate  (cytosol)
   Genes: BMY18_RS20595 or BMY18_RS17285

19. ketol-acid reductoisomerase (2,3-dihydroxy-3-methylbutanoate), EC 1.1.1.86
   (R)-2,3-Dihydroxy-3-methylbutanoate + NADP+ <-> 2-Oxo-3-hydroxyisovalerate + H+ + NADPH  (cytosol)
   Genes: BMY18_RS20595 or BMY18_RS17285

20. 2-Methylacetyl-CoA thiolase, EC 2.3.1.16
   2-methylacetoacetyl-CoA(4-) + CoA -> Acetyl-CoA + Propanoyl-CoA  (cytosol)
   Genes: BMY18_RS19125

21. 3-oxoacid CoA-transferase (Succinyl-CoA: acetoacetate), EC 2.8.3.5
   Acetoacetate + Succinyl-CoA <-> Acetoacetyl-CoA + Succinate  (cytosol)
   Genes: unknown gene and BMY18_RS19120

Subsystem: Valine, leucine, and isoleucine metabolism